# RNA processing > RNA modification > mRNA methylation > adenosine N6-methylation > E3 ubiquitin ligase (HAKAI)

Organism: Daucus carota
Source: MapMan bin assignment (PLAZA 5.0)

Genes assigned to this bin (2):
- DCAR_005589
- DCAR_008325

Identifier: 16.5.8.1.2
Parent bin: RNA processing > RNA modification > mRNA methylation > adenosine N6-methylation
